Organism: Streptomyces glaucescens. Proteins placed by automatic annotation (unreviewed entries).

Other members. Genes: pafA (SGLAU_06775, A0A089X6C7)

Pathway: protein pupylation (protein modification) in Streptomyces glaucescens.
